L-cysteine biosynthesis in Barrientosiimonas humi

Class: Amino-acid biosynthesis. Proteins placed by automatic annotation (unreviewed entries).

Sub-pathway: L-cysteine from L-homocysteine and L-serine
Step 1 of 2: cystathionine beta-synthase (EC 4.2.1.22). Genes: FB554_2376 (A0A542XEG4)
  L-homocysteine + L-serine = L,L-cystathionine + H2O [RHEA:10112]
